Organism: Boechera stricta
Source: BstrictaCyc enzyme list, placed on PMN pathways by enzyme name (computationally predicted pathway/genome database)

Reaction steps:
1. L-tryptophan + pyruvate <=> L-alanine + (indol-3-yl)pyruvate (EC 2.6.1.99)
   no enzyme is linked to this step in the database
2. (indol-3-yl)pyruvate + NADPH + dioxygen + H+ => (indol-3-yl)acetate + CO2 + NADP+ + H2O (EC 1.14.13.168)
   enzyme: indole-3-pyruvate monooxygenase, encoded by Bostr.2021s0080, Bostr.7867s1105, Bostr.7867s0717, Bostr.25570s0022, Bostr.20055s0104, Bostr.26675s0337, Bostr.26675s0280, Bostr.29827s0247, Bostr.23794s0782, Bostr.25219s0513, Bostr.3148s0075

Genes (11): Bostr.2021s0080, Bostr.7867s1105, Bostr.7867s0717, Bostr.25570s0022, Bostr.20055s0104, Bostr.26675s0337, Bostr.26675s0280, Bostr.29827s0247, Bostr.23794s0782, Bostr.25219s0513, Bostr.3148s0075

Pathway name: indole-3-acetate biosynthesis I

Identifier: PWYDQC-4
Synonyms: auxin biosynthesis; IPA auxin biosynthesis; IAA biosynthesis I; indole-3-acetic acid biosynthesis I
Pathway class: Auxin Biosynthesis
Evidence in the reference record: computational

Summary (from the reference record of this pathway):
The phytohormone family of auxins regulates many plant biological processes including cell division, elongation, differentiation, root initiation, tropic responses, flowering, fruit ripening, and senescence [PMID 15749753]. Indole-3-acetic acid (IAA) is the most abundant natural plant auxin. This is the main tryptophan-dependent pathway for auxin biosynthesis in Arabidopsis thaliana and most likely other plants as well [PMID 22025724, 22155950]. Prior to the work of [PMID 22025724], each of the 2 reactions in this pathway were believed to participate in separate tryptophan-dependent pathways for auxin synthesis, one involving indole-3-pyruvate (IPA) and one involving a tryptamine intermediate (see indole-3-acetate biosynthesis II for a diagram that integrates the various pathway that have been suggested for IAA biosynthesis). However, it has now been shown that both enzymes participate in a simple pathway that generates indole-3-acetate from L-tryptophan in two steps [PMID 22025724]. Studies of Arabidopsis mutants indicate that indole acetaldehyde, previously considered an intermediate in the conversion of IPA to IAA, is not formed [PMID 22025724]. The pathway has been confirmed in several ways, including expression of the Arabidopsis YUC2 protein in E coli [PMID 22025724]. Mutations in the orthologous maize genes spi1 and vt2 greatly reduce auxin levels and have severe phenotypes, indicating that this pathway is important in maize as well [PMID 18799737, 21335375]. Double spi1/vt2 mutants have the same reduction in auxin levels as the vt2 single mutant, supporting the conclusion that these genes function in the same pathway [PMID 21335375].
